MapMan bin: Coenzyme metabolism > tetrahydrofolate metabolism > tetrahydrofolate (THF) interconversions > 5,10-methenyl-THF synthetase
Species: Gossypium hirsutum
Database: MapMan bin assignment (PLAZA 5.0)
Identifier: 7.5.7.3
Parent bin: Coenzyme metabolism > tetrahydrofolate metabolism > tetrahydrofolate (THF) interconversions

Genes assigned to this bin (2):
- Gohir.A01G197500
- Gohir.D01G187700
